Peptidyl-diphthamide biosynthesis in Amblyomma sculptum

Class: Protein modification. Proteins placed by automatic annotation (unreviewed entries).

Member: diphthine--ammonia ligase (EC 6.3.1.14). Genes: A0A1E1XQ42
  diphthine-[translation elongation factor 2] + NH4(+) + ATP = diphthamide-[translation elongation factor 2] + AMP + diphosphate + H(+) [RHEA:19753]
